Coenzyme metabolism > S-adenosyl methionine (SAM) cycle > S-adenosyl methionine synthetase
Allium sativum, MapMan bin assignment (PLAZA 5.0)

Identifier: 7.3.1
Parent bin: Coenzyme metabolism > S-adenosyl methionine (SAM) cycle

Genes assigned to this bin (10):
Asa1G00219, Asa1G01015, Asa1G02663, Asa2G07251, Asa4G01112, Asa4G02024, Asa4G02467, Asa4G02932, Asa7G05997, Asa7G06394
